Organism: Brachybacterium muris UCD-AY4. Proteins placed by automatic annotation (unreviewed entries).

Member: molybdopterin molybdotransferase (EC 2.10.1.1). Genes: D641_0102810 (A0A022L0F5), D641_0102870 (A0A022L0G1)
  adenylyl-molybdopterin + molybdate = Mo-molybdopterin + AMP + H(+) [RHEA:35047]
Member: GTP 3',8-cyclase (EC 4.1.99.22). Genes: moaA (D641_0102815, A0A022L4L8)
  GTP + AH2 + S-adenosyl-L-methionine = (8S)-3',8-cyclo-7,8-dihydroguanosine 5'-triphosphate + 5'-deoxyadenosine + L-methionine + A + H(+) [RHEA:49576]
Member: cyclic pyranopterin monophosphate synthase (EC 4.6.1.17). Genes: moaC (D641_0102805, A0A022L0T4)
  (8S)-3',8-cyclo-7,8-dihydroguanosine 5'-triphosphate = cyclic pyranopterin phosphate + diphosphate [RHEA:49580]

Pathway: molybdopterin biosynthesis (cofactor biosynthesis) in Brachybacterium muris UCD-AY4.
